D-ribose degradation in Pseudomonas asplenii

Class: Carbohydrate metabolism. Proteins placed by automatic annotation (unreviewed entries).

Sub-pathway: D-ribose 5-phosphate from beta-D-ribopyranose
Step 1 of 2: D-ribose pyranase (EC 5.4.99.62). Genes: rbsD (PF66_05761, A0A0N1J5M8), rbsD (SAMN05216598_5224, A0A1H6NM64)
  beta-D-ribopyranose = beta-D-ribofuranose [RHEA:25432]
Step 2 of 2: ribokinase (EC 2.7.1.15). Genes: rbsK (PF66_05760, A0A0M9GCI6), rbsK (SAMN05216598_5225, A0A1H1ZPK9)
  D-ribose + ATP = D-ribose 5-phosphate + ADP + H(+) [RHEA:13697]
